KBase model GCF_000312705.1: Glycolysis / Gluconeogenesis
Organism: Anabaena sp. 90
16 reactions and 24 genes.
The model file names no subsystems; reactions are grouped by the subsystem or pathway that their identifiers have in BiGG, VMH, KEGG or MetaCyc, so a group may be only a fragment of its pathway.

reaction | equation | compartment | EC | gene rule | PMID
rxn00148_c0: ATP:pyruvate 2-O-phosphotransferase | ATP + Pyruvate ⇌ ADP + Phosphoenolpyruvate + H+ | cytosol | 2.7.1.40 | ANA_RS13735 and ANA_RS04560 | -
rxn00459_c0: 2-phospho-D-glycerate hydro-lyase (phosphoenolpyruvate-forming) | 2-Phospho-D-glycerate ⇌ H2O + Phosphoenolpyruvate | cytosol | 4.2.1.11 | ANA_RS11445 and ANA_RS11480 | -
rxn00506_c0: Acetaldehyde:NAD+ oxidoreductase | H2O + NAD + Acetaldehyde → NADH + Acetate + 2 H+ | cytosol | 1.2.1.3, 1.2.1.5 | ANA_RS08565 and ANA_RS00405 | -
rxn00175_c0: Acetate:CoA ligase (AMP-forming) | ATP + CoA + Acetate ⇌ PPi + AMP + Acetyl-CoA + H+ | cytosol | 6.2.1.1 | ANA_RS22295 | -
rxn01871_c0: acetyl-CoA:enzyme N6-(dihydrolipoyl)lysine S-acetyltransferase | Acetyl-CoA + Dihydrolipoamide ⇌ CoA + S-Acetyldihydrolipoamide | cytosol | 2.3.1.12 | ANA_RS20630 | -
rxn02342_c0: 2-(alpha-Hydroxyethyl)thiamine diphosphate:lipoamide | Lipoamide + 2-Hydroxyethyl-ThPP ⇌ TPP + S-Acetyldihydrolipoamide | cytosol | 1.2.4.1 | ANA_RS19640 and ANA_RS21555 | -
rxn00011_c0: pyruvate:thiamin diphosphate acetaldehydetransferase (decarboxylating) | Pyruvate + TPP + H+ → CO2 + 2-Hydroxyethyl-ThPP | cytosol | 1.2.4.1, 2.2.1.6, 4.1.1.1 | (ANA_RS15845 and ANA_RS20235) or (ANA_RS19640 and ANA_RS21555) | -
rxn08615_c0: glycogen synthase (ADPGlc) | ADPglucose + glycogen(n-1) ⇌ ADP + Glycogen | cytosol | 2.4.1.21 | ANA_RS04805 | -
rxn01169_c0: ATP:beta-D-glucose 6-phosphotransferase | ATP + beta-D-Glucose ⇌ ADP + H+ + beta-D-Glucose 6-phosphate | cytosol | 2.7.1.1, 2.7.1.2 | ANA_RS10730 and ANA_RS05105 | -
rxn02380_c0: beta-D-Glucose 6-phosphate ketol-isomerase | beta-D-Glucose 6-phosphate ⇌ D-fructose-6-phosphate | cytosol | 5.3.1.9 | ANA_RS03435 and ANA_RS00200 | -
rxn01977_c0: alpha-D-Glucose 6-phosphate ketol-isomerase | D-glucose-6-phosphate ⇌ beta-D-Glucose 6-phosphate | cytosol | 5.1.3.15, 5.3.1.9 | ANA_RS03435 and ANA_RS00200 | -
rxn01106_c0: 2-Phospho-D-glycerate 2,3-phosphomutase | 2-Phospho-D-glycerate ⇌ 3-Phosphoglycerate | cytosol | 5.4.2.1, 5.4.2.11, 5.4.2.12 | ANA_RS00465 or ANA_RS06440 | -
rxn01100_c0: ATP:3-phospho-D-glycerate 1-phosphotransferase | ATP + 3-Phosphoglycerate ⇌ ADP + 1,3-Bisphospho-D-glycerate | cytosol | 2.7.2.3 | ANA_RS14000 | -
rxn00781_c0: D-Glyceraldehyde-3-phosphate:NAD+ oxidoreductase(phosphorylating) | NAD + Phosphate + Glyceraldehyde3-phosphate ⇌ NADH + H+ + 1,3-Bisphospho-D-glycerate | cytosol | 1.2.1.12, 1.2.1.59 | ANA_RS15360 and ANA_RS13740 | -
rxn00782_c0: D-Glyceraldehyde-3-phosphate:NADP+ oxidoreductase(phosphorylating) | NADPH + H+ + 1,3-Bisphospho-D-glycerate → NADP + Phosphate + Glyceraldehyde3-phosphate | cytosol | 1.2.1.13, 1.2.1.59 | ANA_RS12240 | -
rxn00747_c0: D-glyceraldehyde-3-phosphate aldose-ketose-isomerase | Glyceraldehyde3-phosphate ⇌ Glycerone-phosphate | cytosol | 5.3.1.1 | ANA_RS10620 | -

Genes: ANA_RS19640, ANA_RS21555, ANA_RS13735, ANA_RS04560, ANA_RS15360, ANA_RS13740, ANA_RS08565, ANA_RS00405, ANA_RS03435, ANA_RS00200, ANA_RS10620, ANA_RS04805, ANA_RS20630, ANA_RS10730, ANA_RS05105, ANA_RS14000, ANA_RS00465, ANA_RS06440, ANA_RS15845, ANA_RS20235, ANA_RS11445, ANA_RS11480, ANA_RS22295, ANA_RS12240